Organism: Pelotomaculum propionicicum. Proteins placed by automatic annotation (unreviewed entries).

Member: molybdopterin molybdotransferase (EC 2.10.1.1). Genes: Pmgp_03526 (A0A4Y7RIU6), cinA_2 (Pmgp_02347, A0A4Y7RN63), moeA_2 (Pmgp_01618, A0A4Y7RRP7), Pmgp_01617 (A0A4Y7RRT9), cinA_1 (Pmgp_01033, A0A4Y7RUI8), Pmgp_00652 (A0A4Y7RVI9), moeA_1 (Pmgp_00322, A0A4Y7RWP4), moaE2 (Pmgp_00321, A0A4Y7RYN7)
  adenylyl-molybdopterin + molybdate = Mo-molybdopterin + AMP + H(+) [RHEA:35047]
Member: GTP 3',8-cyclase (EC 4.1.99.22). Genes: moaA (Pmgp_00325, A0A4Y7RWY9)
  GTP + AH2 + S-adenosyl-L-methionine = (8S)-3',8-cyclo-7,8-dihydroguanosine 5'-triphosphate + 5'-deoxyadenosine + L-methionine + A + H(+) [RHEA:49576]
Member: cyclic pyranopterin monophosphate synthase (EC 4.6.1.17). Genes: moaC (Pmgp_00320, A0A4Y7RXF6)
  (8S)-3',8-cyclo-7,8-dihydroguanosine 5'-triphosphate = cyclic pyranopterin phosphate + diphosphate [RHEA:49580]

Pathway: molybdopterin biosynthesis (cofactor biosynthesis) in Pelotomaculum propionicicum.
